EMBL GEMs Rubritepida flocculans DSM 14296: Pyrimidine metabolism
Organism: Rubritepida flocculans DSM 14296
4 reactions and 3 genes.
The model file names no subsystems; reactions are grouped by the subsystem or pathway that their identifiers have in BiGG, VMH, KEGG or MetaCyc, so a group may be only a fragment of its pathway.

1. DCTP deaminase, EC 3.5.4.13
   CTP + H+ + H2O → Ammonium + UTP  (cytosol)
   Genes: WP_027284189.1

2. Nucleoside-triphosphatase (UTP), EC 3.6.1.5
   H2O + UTP → H+ + Phosphate + UDP  (cytosol)
   Genes: WP_084602957.1

3. Thymidylate synthase (FAD dependent), EC 2.1.1.148
   DUMP + H+ + 5,10-Methylenetetrahydrofolate + Nicotinamide adenine dinucleotide phosphate - reduced → DTMP + Nicotinamide adenine dinucleotide phosphate + 5,6,7,8-Tetrahydrofolate  (cytosol)
   Genes: WP_027284572.1

4. Uridine kinase (ITP:Uridine), EC 2.7.1.48
   ITP + Uridine → H+ + IDP + UMP  (cytosol)

Genes: WP_027284189.1, WP_084602957.1, WP_027284572.1